Organism: Oryza brachyantha
Source: MapMan bin assignment (PLAZA 5.0)

Genes assigned to this bin (1):
- LOC102714580 (AUGMIN subunit 1)

MapMan bin: Cytoskeleton organisation > microtubular network > microtubule Tubulin heterodimer formation > Augmin gamma-Tubulin Ring Complex recruiting complex > component AUG1
Identifier: 20.1.2.2.1
Parent bin: Cytoskeleton organisation > microtubular network > microtubule Tubulin heterodimer formation > Augmin gamma-Tubulin Ring Complex recruiting complex
